# Tryptophan metabolism - Allostella sp. ATCC 35155
KEGG pathway stel00380
Organism: Allostella sp. ATCC 35155 (Prokaryotes > Bacteria > Alphaproteobacteria > Allostella)
Derived from the reference map by orthology, which does not show that the pathway is active here.
Class: Metabolism > Amino acid metabolism

## Reactions
  L-Formylkynurenine => L-Kynurenine. L-Formylkynurenine + H2O <=> Formate + L-Kynurenine (R01959, EC 3.5.1.9). Catalysed by arylformamidase: STAQ_48620.
  2-Amino-3-carboxymuconate semialdehyde => 2-Aminomuconate semialdehyde. 2-Amino-3-carboxymuconate semialdehyde <=> 2-Aminomuconate semialdehyde + CO2 (R04323, EC 4.1.1.45). Catalysed by aminocarboxymuconate-semialdehyde decarboxylase: STAQ_12820.
  3-Hydroxyanthranilate => Cinnavalininate. 2 3-Hydroxyanthranilate + 4 Oxygen <=> Cinnavalininate + 2 Superoxide + 2 Hydrogen peroxide + 2 H+ (R02670, EC 1.11.1.21, 1.11.1.6). Catalysed by catalase: katE (STAQ_14560); catalase-peroxidase: katG (STAQ_09200).
  Indole-3-acetaldehyde => Indole-3-acetate. Indole-3-acetaldehyde + NAD+ + H2O <=> Indole-3-acetate + NADH + H+ (R02678, EC 1.2.1.3). Catalysed by aldehyde dehydrogenase (NAD+): STAQ_15200, STAQ_21880.
  (Indol-3-yl)acetamide => Indole-3-acetate. (Indol-3-yl)acetamide + H2O <=> Indole-3-acetate + Ammonia (R03096, EC 3.5.1.4). Catalysed by amidase: STAQ_43530, STAQ_47710, bam (STAQ_07030), STAQ_25540, STAQ_30290, STAQ_45050.
  3-Indoleacetonitrile => (Indol-3-yl)acetamide. (Indol-3-yl)acetamide <=> 3-Indoleacetonitrile + H2O (R04020, EC 4.2.1.84). Catalysed by nitrile hydratase subunit alpha: nthA (STAQ_09510); nitrile hydratase subunit beta: STAQ_09500.
  Formylanthranilate => Anthranilate. Formylanthranilate + H2O <=> Formate + Anthranilate (R00988, EC 3.5.1.9). Catalysed by arylformamidase: STAQ_48620.
  3-Hydroxykynurenamine => 4,8-Dihydroxyquinoline. 3-Hydroxykynurenamine + Oxygen <=> 4,8-Dihydroxyquinoline + Ammonia + Hydrogen peroxide (R04907, EC 1.4.3.4). Catalysed by monoamine oxidase: STAQ_33470.
  2-Oxoadipate => Glutaryl-CoA. 2-Oxoadipate + CoA + NAD+ <=> Glutaryl-CoA + CO2 + NADH + H+ (R01933, EC 1.2.1.-). Catalysed by dihydrolipoyl dehydrogenase: STAQ_43200, STAQ_16280, STAQ_23710; 2-oxoglutarate dehydrogenase E2 component (dihydrolipoamide succinyltransferase): sucB (STAQ_43210).
  Glutaryl-CoA => Crotonoyl-CoA. Glutaryl-CoA + Electron-transferring flavoprotein <=> Crotonoyl-CoA + Reduced electron-transferring flavoprotein + CO2 (R02488, EC 1.3.8.6). Catalysed by glutaryl-CoA dehydrogenase: STAQ_21980.
  Crotonoyl-CoA => (S)-3-Hydroxybutanoyl-CoA. (S)-3-Hydroxybutanoyl-CoA <=> Crotonoyl-CoA + H2O (R03026, EC 4.2.1.17). Catalysed by enoyl-CoA hydratase: STAQ_50570.
  Acetoacetyl-CoA => Acetyl-CoA. 2 Acetyl-CoA <=> CoA + Acetoacetyl-CoA (R00238, EC 2.3.1.16, 2.3.1.9). Catalysed by acetyl-CoA C-acetyltransferase: STAQ_44420, STAQ_14270, STAQ_19490, STAQ_32100.
  5-Hydroxy-N-formylkynurenine => 5-Hydroxykynurenine. 5-Hydroxy-N-formylkynurenine + H2O <=> 5-Hydroxykynurenine + Formate (R04911, EC 3.5.1.9). Catalysed by arylformamidase: STAQ_48620.
  5-Hydroxykynurenamine => 4,6-Dihydroxyquinoline. 5-Hydroxykynurenamine + H2O + Oxygen <=> 4,6-Dihydroxyquinoline + Ammonia + Hydrogen peroxide + H2O (R04908, EC 1.4.3.4). Catalysed by monoamine oxidase: STAQ_33470.
  Serotonin => 5-Hydroxyindoleacetaldehyde. Serotonin + H2O + Oxygen <=> 5-Hydroxyindoleacetaldehyde + Ammonia + Hydrogen peroxide (R02908, EC 1.4.3.4). Catalysed by monoamine oxidase: STAQ_33470.
  5-Hydroxyindoleacetaldehyde => 5-Hydroxyindoleacetate. 5-Hydroxyindoleacetaldehyde + NAD+ + H2O <=> 5-Hydroxyindoleacetate + H+ + NADH (R04903, EC 1.2.1.3). Catalysed by aldehyde dehydrogenase (NAD+): STAQ_15200, STAQ_21880.
  Tryptamine => Indole-3-acetaldehyde. Tryptamine + H2O + Oxygen <=> Indole-3-acetaldehyde + Ammonia + Hydrogen peroxide (R02173, EC 1.4.3.4). Catalysed by monoamine oxidase: STAQ_33470.
